Organism: Yersinia thracica. Proteins placed by automatic annotation (unreviewed entries).

Sub-pathway: UDP from UMP (UMPK route)
Step 1 of 1: UMP kinase (EC 2.7.4.22). Genes: pyrH (ERS008472_01955, A0A0T9PGG0)
  UMP + ATP = UDP + ADP [RHEA:24400]

Sub-pathway: CTP from UDP
Step 2 of 2: CTP synthase (glutamine hydrolyzing) (EC 6.3.4.2). Genes: pyrG (ERS008472_02027, A0A0T9PIS0)
  UTP + L-glutamine + ATP + H2O = CTP + L-glutamate + ADP + phosphate + 2 H(+) [RHEA:26426]
  L-glutamine + H2O = L-glutamate + NH4(+) [RHEA:15889]
  UTP + NH4(+) + ATP = CTP + ADP + phosphate + 2 H(+) [RHEA:16597]

Pathway: CTP biosynthesis via de novo pathway (pyrimidine metabolism) in Yersinia thracica.
